Aminoacyl-tRNA synthetases in Yersinia enterocolitica sub enterocolitica 8081

Genome GCF_000009345.1 (Gammaproteobacteria); 20 of 26 orthologous groups present.

- AlaS, Alanyl-tRNA synthetase (COG0013; EC 6.1.1.7): YE_RS04190 (WP_011815643.1, 875 aa)
- AsnS, Aspartyl/asparaginyl-tRNA synthetase (COG0017; EC 6.1.1.22): YE_RS07870 (WP_005159985.1, 466 aa)
- ArgS, Arginyl-tRNA synthetase (COG0018; EC 6.1.1.19): YE_RS12050 (WP_011816530.1, 576 aa)
- AspS, Aspartyl-tRNA synthetase (COG0173; EC 6.1.1.12): YE_RS12005 (WP_005169176.1, 598 aa)
- CysS, Cysteinyl-tRNA synthetase (COG0215; EC 6.1.1.16): YE_RS15300 (WP_011816854.1, 461 aa)
- GlyS, Glycyl-tRNA synthetase beta subunit (COG0751; EC 6.1.1.14): YE_RS20805 (WP_011817445.1, 689 aa)
- GlyQ, Glycyl-tRNA synthetase alpha subunit (COG0752; EC 6.1.1.14): YE_RS20810 (WP_005175094.1, 304 aa)
- HisS, Histidyl-tRNA synthetase (COG0124; EC 6.1.1.21): YE_RS05435 (WP_005159557.1, 424 aa)
- IleS, Isoleucyl-tRNA synthetase (COG0060; EC 6.1.1.5): YE_RS03145 (WP_011815539.1, 938 aa)
- LeuS, Leucyl-tRNA synthetase (COG0495; EC 6.1.1.4): YE_RS15050 (WP_011816835.1, 860 aa)
- LysU, Lysyl-tRNA synthetase (class II) (COG1190; EC 6.1.1.6): YE_RS16910 (WP_011817018.1, 505 aa)
- MetG, Methionyl-tRNA synthetase (COG0143; EC 6.1.1.10): YE_RS13920 (WP_011816718.1, 675 aa)
- PheS, Phenylalanyl-tRNA synthetase alpha subunit (COG0016; EC 6.1.1.20): YE_RS09620 (WP_005161570.1, 327 aa)
- PheT, Phenylalanyl-tRNA synthetase beta subunit (COG0072; EC 6.1.1.20): YE_RS09625 (WP_011816227.1, 795 aa)
- ProS, Prolyl-tRNA synthetase (COG0442; EC 6.1.1.15): YE_RS16335 (WP_005163997.1, 572 aa)
- SerS, Seryl-tRNA synthetase (COG0172; EC 6.1.1.11): YE_RS07695 (WP_005162747.1, 430 aa)
- TrpS, Tryptophanyl-tRNA synthetase (COG0180; EC 6.1.1.2): YE_RS19900 (WP_011817343.1, 346 aa)
- TyrS, Tyrosyl-tRNA synthetase (COG0162; EC 6.1.1.1): YE_RS10705 (WP_011816372.1, 424 aa)
- ThrS, Threonyl-tRNA synthetase (COG0441; EC 6.1.1.3): YE_RS09595 (WP_011816225.1, 642 aa)
- ValS, Valyl-tRNA synthetase (COG0525; EC 6.1.1.9): YE_RS02565 (WP_011815475.1, 965 aa)
Not found in this genome: GatA (COG0154), GatB (COG0064), GatC (COG0721), GRS1 (COG0423), LysS (COG1384), SepRS (COG2024)
